Malonyl-CoA biosynthesis in Desulfosporosinus youngiae DSM 17734

Class: Lipid metabolism. Proteins placed by automatic annotation (unreviewed entries).

Sub-pathway: malonyl-CoA from acetyl-CoA
Step 1 of 1: biotin carboxylase (EC 6.3.4.14). Genes: DesyoDRAFT_0926 (H5XSJ8)
  N(6)-biotinyl-L-lysyl-[protein] + hydrogencarbonate + ATP = N(6)-carboxybiotinyl-L-lysyl-[protein] + ADP + phosphate + H(+) [RHEA:13501]
Step 1 of 1: acetyl-CoA carboxytransferase (EC 2.1.3.15). Genes: accA (DesyoDRAFT_3359, H5Y5D4), accD (DesyoDRAFT_3360, H5Y5D5)
  N(6)-carboxybiotinyl-L-lysyl-[protein] + acetyl-CoA = N(6)-biotinyl-L-lysyl-[protein] + malonyl-CoA [RHEA:54728]
